beta-Alanine metabolism in Staphylococcus carnosus (strain TM300)
Subsystem of Path2Models BMID000000142002, a genome-scale metabolic model of Staphylococcus carnosus (strain TM300). It holds 6 reactions and 6 genes.
The model assigns no subsystems; reactions are grouped by the KEGG pathway of their KEGG reaction, so a group may be only a fragment of its pathway. Arrows are two-way because the pipeline did not curate directions.

reaction | equation | compartment | EC | gene rule | PMID
4-aminobutanal:NAD+ 1-oxidoreductase | H2O + 4-ammoniobutanal + NAD(+) <=> 2 H(+) + NADH(2-) + 4-aminobutanoate | intracellular | 1.2.1.-, 1.2.1.19, 1.2.1.3 | Sca_1490 or Sca_1625 or Sca_2103 | -
3-aminopropanal:NAD+ oxidoreductase | H2O + 3-ammoniopropanal + NAD(+) <=> 2 H(+) + NADH(2-) + beta-alanine zwitterion | intracellular | 1.2.1.-, 1.2.1.19, 1.2.1.3, 1.2.1.5, 1.2.1.8 | Sca_1490 or Sca_1625 or Sca_2103 | -
beta-alanine:2-oxoglutarate aminotransferase | 3-oxopropanoate + L-glutamate <=> beta-alanine zwitterion + 2-oxoglutarate | intracellular | 2.6.1.19, 2.6.1.55 | Sca_0283 | -
(R)-Pantoate:beta-alanine ligase (AMP-forming) | H(+) + diphosphate(3-) + AMP + (R)-pantothenate <=> beta-alanine zwitterion + ATP + (R)-pantoate | intracellular | 6.3.2.1 | Sca_2073 | -
L-aspartate 1-carboxy-lyase (beta-alanine-forming) | H(+) + L-aspartate(1-) <=> CO(2) + beta-alanine zwitterion | intracellular | 4.1.1.11, 4.1.1.15 | Sca_2074 | -
L-Alanine:3-oxopropanoate aminotransferase | 3-oxopropanoate + L-alanine zwitterion <=> beta-alanine zwitterion + pyruvate | intracellular | 2.6.1.18 | Sca_0283 | -